# Histidine metabolism - Thiothrix subterranea
KEGG pathway tsb00340
Organism: Thiothrix subterranea (Prokaryotes > Bacteria > other Gammaproteobacteria > Thiothrix)
Derived from the reference map by orthology, which does not show that the pathway is active here.
Class: Metabolism > Amino acid metabolism

[Histidine biosynthesis, PRPP => histidine (module M00026, complete in this genome)]
1. 5-Phospho-alpha-D-ribose 1-diphosphate <=> 1-(5-Phospho-D-ribosyl)-ATP. 1-(5-Phospho-D-ribosyl)-ATP + Diphosphate <=> ATP + 5-Phospho-alpha-D-ribose 1-diphosphate (R01071, EC 2.4.2.17). Catalysed by ATP phosphoribosyltransferase: HMY34_16655; ATP phosphoribosyltransferase regulatory subunit: HMY34_18760.
2. 1-(5-Phospho-D-ribosyl)-ATP => Phosphoribosyl-AMP. 1-(5-Phospho-D-ribosyl)-ATP + H2O <=> Phosphoribosyl-AMP + Diphosphate (R04035, EC 3.6.1.31). Catalysed by phosphoribosyl-ATP pyrophosphohydrolase: HMY34_11385.
3. Phosphoribosyl-AMP => 5-(5-Phospho-D-ribosylaminoformimino)-1-(5-phosphoribosyl)-imidazole-4-carboxamide. Phosphoribosyl-AMP + H2O <=> 5-(5-Phospho-D-ribosylaminoformimino)-1-(5-phosphoribosyl)-imidazole-4-carboxamide (R04037, EC 3.5.4.19). Catalysed by phosphoribosyl-AMP cyclohydrolase: hisI (HMY34_10820), hisI (HMY34_02105).
4. 5-(5-Phospho-D-ribosylaminoformimino)-1-(5-phosphoribosyl)-imidazole-4-carboxamide <=> N-(5'-Phospho-D-1'-ribulosylformimino)-5-amino-1-(5''-phospho-D-ribosyl)-4-imidazolecarboxamide (R04640, EC 5.3.1.16). Catalysed by phosphoribosylformimino-5-aminoimidazole carboxamide ribotide isomerase: hisA (HMY34_11410).
5. N-(5'-Phospho-D-1'-ribulosylformimino)-5-amino-1-(5''-phospho-D-ribosyl)-4-imidazolecarboxamide => D-erythro-1-(Imidazol-4-yl)glycerol 3-phosphate. N-(5'-Phospho-D-1'-ribulosylformimino)-5-amino-1-(5''-phospho-D-ribosyl)-4-imidazolecarboxamide + L-Glutamine <=> D-erythro-1-(Imidazol-4-yl)glycerol 3-phosphate + 1-(5'-Phosphoribosyl)-5-amino-4-imidazolecarboxamide + L-Glutamate (R04558, EC 4.3.2.10). Catalysed by imidazole glycerol-phosphate synthase subunit HisF: hisF (HMY34_11395); imidazole glycerol-phosphate synthase subunit HisH: hisH (HMY34_09765).
6. D-erythro-1-(Imidazol-4-yl)glycerol 3-phosphate => 3-(Imidazol-4-yl)-2-oxopropyl phosphate. D-erythro-1-(Imidazol-4-yl)glycerol 3-phosphate <=> 3-(Imidazol-4-yl)-2-oxopropyl phosphate + H2O (R03457, EC 4.2.1.19). Catalysed by imidazoleglycerol-phosphate dehydratase: hisB (HMY34_09750).
7. 3-(Imidazol-4-yl)-2-oxopropyl phosphate <=> L-Histidinol phosphate. L-Histidinol phosphate + 2-Oxoglutarate <=> 3-(Imidazol-4-yl)-2-oxopropyl phosphate + L-Glutamate (R03243, EC 2.6.1.9). Catalysed by histidinol-phosphate aminotransferase: HMY34_15745, HMY34_18955.
8. L-Histidinol phosphate => L-Histidinol. Reaction R03013. No gene is listed for this step.
9. L-Histidinol => L-Histidinal. L-Histidinol + NAD+ <=> L-Histidinal + NADH + H+ (R03012, EC 1.1.1.23). Catalysed by histidinol dehydrogenase: hisD (HMY34_16645).
10. L-Histidinal => L-Histidine. L-Histidinal + H2O + NAD+ <=> L-Histidine + NADH + H+ (R01163, EC 1.1.1.23). Catalysed by histidinol dehydrogenase: hisD.

[Further reactions]
- L-Histidine => Hercynine. L-Histidine + 3 S-Adenosyl-L-methionine + H+ <=> Hercynine + 3 S-Adenosyl-L-homocysteine (R01169, EC 2.1.1.44). Catalysed by L-histidine Nalpha-methyltransferase: egtD (HMY34_07545).

[Modules complete in this genome]
- Histidine biosynthesis, PRPP => histidine (M00026)
